Organism: Lactuca sativa
Source: MapMan bin assignment (PLAZA 5.0)

Genes assigned to this bin (1):
- Lsat_1_v5_gn_4_92920

MapMan bin: Protein homeostasis > autophagy > phagophore expansion > ATG12-ATG5-ATG16 conjugation system > ubiquitin-fold protein (ATG12)
Identifier: 19.3.3.3.1
Parent bin: Protein homeostasis > autophagy > phagophore expansion > ATG12-ATG5-ATG16 conjugation system
